A KEGG organism pathway
Organism: Curtobacterium flaccumfaciens pv. flaccumfaciens P990 (Prokaryotes > Bacteria > Actinomycetota > Curtobacterium)
The steps and any description are KEGG's general ones. This genome's genes are matched to them by orthology.

Reactions
- (6Z,9Z,12Z,15Z,18Z,21Z)-Tetracosahexaenoyl-CoA => (2E,6Z,9Z,12Z,15Z,18Z,21Z)-Tetracosaheptaenoyl-CoA. (6Z,9Z,12Z,15Z,18Z,21Z)-Tetracosahexaenoyl-CoA + Oxygen <=> (2E,6Z,9Z,12Z,15Z,18Z,21Z)-Tetracosaheptaenoyl-CoA + Hydrogen peroxide (R07934, EC 1.3.3.6). Catalysed by acyl-CoA oxidase: GBG65_16040.
- (6Z,9Z,12Z,15Z,18Z)-Tetracosapentaenoyl-CoA => (2E,6Z,9Z,12Z,15Z,18Z)-Tetracosahexaenoyl-CoA. (6Z,9Z,12Z,15Z,18Z)-Tetracosapentaenoyl-CoA + Oxygen <=> (2E,6Z,9Z,12Z,15Z,18Z)-Tetracosahexaenoyl-CoA + Hydrogen peroxide (R07950, EC 1.3.3.6). Catalysed by acyl-CoA oxidase: GBG65_16040.
- Palmitoyl-CoA => Hexadecanoic acid. Palmitoyl-CoA + H2O <=> CoA + Hexadecanoic acid (R01274, EC 3.1.2.20, 3.1.2.-). Catalysed by acyl-CoA thioesterase II: GBG65_12205; acyl-CoA thioesterase: GBG65_09590.

This pathway is Biosynthesis of unsaturated fatty acids - Curtobacterium flaccumfaciens pv. flaccumfaciens P990.
KEGG pathway cqf01040
Class: Metabolism > Lipid metabolism
